MapMan bin: Multi-process regulation > circadian clock system > time-of-day-dependent expressed repressor (PRR)
Species: Manihot esculenta
Database: MapMan bin assignment (MapMan store resource 540)
Identifier: 27.1.4
Parent bin: Multi-process regulation > circadian clock system

Genes assigned to this bin (5):
LOC110613991 LOC110615652 LOC110621325 LOC110625862 manes.04g027300
